IMP biosynthesis via de novo pathway in Citrus x clementina

Class: Purine metabolism. Proteins placed by automatic annotation (unreviewed entries).

Sub-pathway: IMP from 5-formamido-1-(5-phospho-D-ribosyl)imidazole-4-carboxamide
Step 1 of 1: IMP cyclohydrolase (EC 3.5.4.10); phosphoribosylaminoimidazolecarboxamide formyltransferase (EC 2.1.2.3). Genes: CICLE_v10014669mg (V4W6X8)
  IMP + H2O = 5-formamido-1-(5-phospho-D-ribosyl)imidazole-4-carboxamide [RHEA:18445]
  (6R)-10-formyltetrahydrofolate + 5-amino-1-(5-phospho-beta-D-ribosyl)imidazole-4-carboxamide = 5-formamido-1-(5-phospho-D-ribosyl)imidazole-4-carboxamide + (6S)-5,6,7,8-tetrahydrofolate [RHEA:22192]

Sub-pathway: N(1)-(5-phospho-D-ribosyl)glycinamide from 5-phospho-alpha-D-ribose 1-diphosphate
Step 1 of 2: amidophosphoribosyltransferase (EC 2.4.2.14). Genes: CICLE_v10030299mg (V4SIB3), CICLE_v10028076mg (V4UBV4), CICLE_v10029791mg (V4UBV9)
  5-phospho-beta-D-ribosylamine + L-glutamate + diphosphate = 5-phospho-alpha-D-ribose 1-diphosphate + L-glutamine + H2O [RHEA:14905]
Step 2 of 2: phosphoribosylamine--glycine ligase (EC 6.3.4.13). Genes: CICLE_v10000877mg (V4UZG4)
  5-phospho-beta-D-ribosylamine + glycine + ATP = N(1)-(5-phospho-beta-D-ribosyl)glycinamide + ADP + phosphate + H(+) [RHEA:17453]

Sub-pathway: N(2)-formyl-N(1)-(5-phospho-D-ribosyl)glycinamide from N(1)-(5-phospho-D-ribosyl)glycinamide (10-formyl THF route)
Step 1 of 1: phosphoribosylglycinamide formyltransferase 1 (EC 2.1.2.2). Genes: CICLE_v10016118mg (V4UL61)
  N(1)-(5-phospho-beta-D-ribosyl)glycinamide + (6R)-10-formyltetrahydrofolate = N(2)-formyl-N(1)-(5-phospho-beta-D-ribosyl)glycinamide + (6S)-5,6,7,8-tetrahydrofolate + H(+) [RHEA:15053]

Sub-pathway: 5-amino-1-(5-phospho-D-ribosyl)imidazole from N(2)-formyl-N(1)-(5-phospho-D-ribosyl)glycinamide
Step 1 of 2: phosphoribosylformylglycinamidine synthase (EC 6.3.5.3). Genes: CICLE_v10030516mg (V4TBF3)
  N(2)-formyl-N(1)-(5-phospho-beta-D-ribosyl)glycinamide + L-glutamine + ATP + H2O = 2-formamido-N(1)-(5-O-phospho-beta-D-ribosyl)acetamidine + L-glutamate + ADP + phosphate + H(+) [RHEA:17129]

Sub-pathway: 5-amino-1-(5-phospho-D-ribosyl)imidazole-4-carboxylate from 5-amino-1-(5-phospho-D-ribosyl)imidazole (carboxylase route)
Step 1 of 1: phosphoribosylaminoimidazole carboxylase (EC 4.1.1.21). Genes: CICLE_v10027983mg (V4RRR5)
  5-amino-1-(5-phospho-D-ribosyl)imidazole-4-carboxylate + H(+) = 5-amino-1-(5-phospho-beta-D-ribosyl)imidazole + CO2 [RHEA:10792]

Sub-pathway: 5-amino-1-(5-phospho-D-ribosyl)imidazole-4-carboxamide from 5-amino-1-(5-phospho-D-ribosyl)imidazole-4-carboxylate
Step 1 of 2: phosphoribosylaminoimidazolesuccinocarboxamide synthase (EC 6.3.2.6). Genes: CICLE_v10001304mg (V4SHJ9)
  5-amino-1-(5-phospho-D-ribosyl)imidazole-4-carboxylate + L-aspartate + ATP = (2S)-2-[5-amino-1-(5-phospho-beta-D-ribosyl)imidazole-4-carboxamido]succinate + ADP + phosphate + 2 H(+) [RHEA:22628]
Step 2 of 2: adenylosuccinate lyase (EC 4.3.2.2). Genes: CICLE_v10031157mg (V4TBH1)
  N(6)-(1,2-dicarboxyethyl)-AMP = fumarate + AMP [RHEA:16853]
  (2S)-2-[5-amino-1-(5-phospho-beta-D-ribosyl)imidazole-4-carboxamido]succinate = 5-amino-1-(5-phospho-beta-D-ribosyl)imidazole-4-carboxamide + fumarate [RHEA:23920]

Not placed at a step:
Other members. Genes: CICLE_v10021626mg (V4TYB5)
